Lysine biosynthesis - Nitrosococcus oceani
KEGG pathway noc00300
Organism: Nitrosococcus oceani (Prokaryotes > Bacteria > other Gammaproteobacteria > Nitrosococcus)
Derived from the reference map by orthology, which does not show that the pathway is active here.
Class: Metabolism > Amino acid metabolism

Lysine biosynthesis, succinyl-DAP pathway, aspartate => lysine (module M00016, complete in this genome)
(1) L-Aspartate => 4-Phospho-L-aspartate. ATP + L-Aspartate <=> ADP + 4-Phospho-L-aspartate (R00480, EC 2.7.2.4). Catalysed by aspartate kinase: Noc_0927, Noc_1029.
(2) 4-Phospho-L-aspartate => L-Aspartate 4-semialdehyde. L-Aspartate 4-semialdehyde + Orthophosphate + NADP+ <=> 4-Phospho-L-aspartate + NADPH + H+ (R02291, EC 1.2.1.11). Catalysed by aspartate-semialdehyde dehydrogenase: Noc_1016.
(3) L-Aspartate 4-semialdehyde => (2S,4S)-4-Hydroxy-2,3,4,5-tetrahydrodipicolinate. L-Aspartate 4-semialdehyde + Pyruvate <=> (2S,4S)-4-Hydroxy-2,3,4,5-tetrahydrodipicolinate + H2O (R10147, EC 4.3.3.7). Catalysed by 4-hydroxy-tetrahydrodipicolinate synthase: Noc_2524.
(4) (2S,4S)-4-Hydroxy-2,3,4,5-tetrahydrodipicolinate => 2,3,4,5-Tetrahydrodipicolinate. 2,3,4,5-Tetrahydrodipicolinate + NAD+ + H2O <=> (2S,4S)-4-Hydroxy-2,3,4,5-tetrahydrodipicolinate + NADH + H+ (R04198, EC 1.17.1.8). Catalysed by 4-hydroxy-tetrahydrodipicolinate reductase: Noc_2809. Alternatively: 2,3,4,5-Tetrahydrodipicolinate + NADP+ + H2O <=> (2S,4S)-4-Hydroxy-2,3,4,5-tetrahydrodipicolinate + NADPH + H+ (R04199, EC 1.17.1.8). Catalysed by 4-hydroxy-tetrahydrodipicolinate reductase: Noc_2809.
(5) 2,3,4,5-Tetrahydrodipicolinate => N-Succinyl-2-L-amino-6-oxoheptanedioate. Succinyl-CoA + 2,3,4,5-Tetrahydrodipicolinate + H2O <=> CoA + N-Succinyl-2-L-amino-6-oxoheptanedioate (R04365, EC 2.3.1.117). Catalysed by 2,3,4,5-tetrahydropyridine-2,6-dicarboxylate N-succinyltransferase: Noc_2125.
(6) N-Succinyl-2-L-amino-6-oxoheptanedioate <=> N-Succinyl-LL-2,6-diaminoheptanedioate. N-Succinyl-LL-2,6-diaminoheptanedioate + 2-Oxoglutarate <=> N-Succinyl-2-L-amino-6-oxoheptanedioate + L-Glutamate (R04475, EC 2.6.1.17). Catalysed by acetylornithine/N-succinyldiaminopimelate aminotransferase: Noc_2429; N-succinyldiaminopimelate aminotransferase: Noc_2124.
(7) N-Succinyl-LL-2,6-diaminoheptanedioate => LL-2,6-Diaminoheptanedioate. N-Succinyl-LL-2,6-diaminoheptanedioate + H2O <=> Succinate + LL-2,6-Diaminoheptanedioate (R02734, EC 3.5.1.18). Catalysed by succinyl-diaminopimelate desuccinylase: Noc_2126.
(8) LL-2,6-Diaminoheptanedioate <=> meso-2,6-Diaminoheptanedioate (R02735, EC 5.1.1.7). Catalysed by diaminopimelate epimerase: Noc_0316.
(9) meso-2,6-Diaminoheptanedioate => L-Lysine. meso-2,6-Diaminoheptanedioate <=> L-Lysine + CO2 (R00451, EC 4.1.1.20). Catalysed by diaminopimelate decarboxylase: Noc_0314, Noc_1957.

Further reactions
meso-2,6-Diaminoheptanedioate => UDP-N-acetylmuramoyl-L-alanyl-gamma-D-glutamyl-meso-2,6-diaminopimelate. ATP + UDP-N-acetylmuramoyl-L-alanyl-D-glutamate + meso-2,6-Diaminoheptanedioate <=> ADP + Orthophosphate + UDP-N-acetylmuramoyl-L-alanyl-gamma-D-glutamyl-meso-2,6-diaminopimelate (R02788, EC 6.3.2.13). Catalysed by UDP-N-acetylmuramoyl-L-alanyl-D-glutamate--2,6-diaminopimelate ligase: Noc_2866.
UDP-N-acetylmuramoyl-L-alanyl-gamma-D-glutamyl-meso-2,6-diaminopimelate => UDP-N-acetylmuramoyl-L-alanyl-D-glutamyl-6-carboxy-L-lysyl-D-alanyl-D-alanine. ATP + UDP-N-acetylmuramoyl-L-alanyl-gamma-D-glutamyl-meso-2,6-diaminopimelate + D-Alanyl-D-alanine <=> ADP + Orthophosphate + UDP-N-acetylmuramoyl-L-alanyl-D-glutamyl-6-carboxy-L-lysyl-D-alanyl-D-alanine (R04617, EC 6.3.2.10). Catalysed by UDP-N-acetylmuramoyl-tripeptide--D-alanyl-D-alanine ligase: Noc_2865.
L-Homoserine <=> L-Aspartate 4-semialdehyde. L-Homoserine + NAD+ <=> L-Aspartate 4-semialdehyde + NADH + H+ (R01773, EC 1.1.1.3). Catalysed by homoserine dehydrogenase: Noc_2454.
L-Homoserine <=> L-Aspartate 4-semialdehyde. L-Homoserine + NADP+ <=> L-Aspartate 4-semialdehyde + NADPH + H+ (R01775, EC 1.1.1.3). Catalysed by homoserine dehydrogenase: Noc_2454.

Compounds on the reference map, across all species
Acetyl-CoA; 2-Oxoglutarate; L-Lysine; L-Aspartate; L-Homoserine; 2-Oxoadipate; L-Aspartate 4-semialdehyde; N6-(L-1,3-Dicarboxypropyl)-L-lysine; LL-2,6-Diaminoheptanedioate; meso-2,6-Diaminoheptanedioate; L-2-Aminoadipate; (R)-2-Hydroxybutane-1,2,4-tricarboxylate; 4-Phospho-L-aspartate; L-2-Amino-6-oxoheptanedioate; 2,3,4,5-Tetrahydrodipicolinate; (Z)-But-1-ene-1,2,4-tricarboxylate; L-2-Aminoadipate 6-semialdehyde; N6-Acetyl-LL-2,6-diaminoheptanedioate; N-Succinyl-LL-2,6-diaminoheptanedioate; N-Succinyl-2-L-amino-6-oxoheptanedioate; UDP-N-acetylmuramoyl-L-alanyl-gamma-D-glutamyl-meso-2,6-diaminopimelate; UDP-N-acetylmuramoyl-L-alanyl-D-glutamyl-6-carboxy-L-lysyl-D-alanyl-D-alanine; alpha-Aminoadipoyl-S-acyl enzyme; N-Acetyl-L-2-amino-6-oxopimelate; L-2-Aminoadipate adenylate; Homoisocitrate; L-Pyrrolysine; LysW-gamma-L-alpha-aminoadipate; LysW-gamma-L-alpha-aminoadipyl 6-phosphate; LysW-gamma-L-alpha-aminoadipate 6-semialdehyde; LysW-gamma-L-lysine; (2S,4S)-4-Hydroxy-2,3,4,5-tetrahydrodipicolinate; (2R,3R)-3-Methylornithine; (2R,3R)-3-Methylornithinyl-N6-lysine; (2R,3R)-3-Methylglutamyl-5-semialdehyde-N6-lysine

Modules complete in this genome
Lysine biosynthesis, succinyl-DAP pathway, aspartate => lysine (M00016)

Related pathways
Glycolysis / Gluconeogenesis; Citrate cycle (TCA cycle); Alanine, aspartate and glutamate metabolism; Glycine, serine and threonine metabolism; Lysine degradation; Peptidoglycan biosynthesis; Pyruvate metabolism
